Organism: Beta vulgaris
Source: MapMan bin assignment (PLAZA 5.0)

Phosphoglucan phosphatase (1):
EL10Ac8g19650

Phosphoglucan phosphatase (1):
EL10Ac2g04257

Alpha-amylase-binding scaffold protein (1):
EL10Ac4g08593

MapMan bin: Carbohydrate metabolism > starch metabolism > degradation > dephosphorylation
Identifier: 3.2.3.2
Parent bin: Carbohydrate metabolism > starch metabolism > degradation
Child terms with annotated genes: Carbohydrate metabolism > starch metabolism > degradation > dephosphorylation > phosphoglucan phosphatase (SEX4) (1); Carbohydrate metabolism > starch metabolism > degradation > dephosphorylation > phosphoglucan phosphatase (LSF2) (1); Carbohydrate metabolism > starch metabolism > degradation > dephosphorylation > alpha-amylase-binding scaffold protein (LSF1) (1)
